Prephenate biosynthesis in Oryza glumipatula

Class: Metabolic intermediate biosynthesis. Proteins placed by automatic annotation (unreviewed entries).

Sub-pathway: prephenate from chorismate
Step 1 of 1: chorismate mutase (EC 5.4.99.5). Genes: OGLUM01G36130 (A0A0D9YFC3), OGLUM02G06110 (A0A0D9YNA5), OGLUM12G18430 (A0A0E0BUH0)
  chorismate = prephenate [RHEA:13897]
